DUMP biosynthesis in Alkalispirochaeta americana

Class: Pyrimidine metabolism. Proteins placed by automatic annotation (unreviewed entries).

Sub-pathway: dUMP from dCTP
Step 1 of 1: dCTP deaminase (dUMP-forming) (EC 3.5.4.30). Genes: dcd (SAMN05920897_10592, A0A1N6QXU7)
  dCTP + 2 H2O = dUMP + NH4(+) + diphosphate [RHEA:19205]

Sub-pathway: dUMP from dCTP (dUTP route)
Step 2 of 2: dUTP diphosphatase (EC 3.6.1.23). Genes: dut (SAMN05920897_102176, A0A1N6P8C7)
  dUTP + H2O = dUMP + diphosphate + H(+) [RHEA:10248]
